Lipoic acid metabolism - Arcanobacterium wilhelmae
KEGG pathway awl00785
Organism: Arcanobacterium wilhelmae (Prokaryotes > Bacteria > Actinomycetota > Arcanobacterium)
Genes are placed on KEGG's reference pathway by orthology. The organism may not use every step.
Class: Metabolism > Metabolism of cofactors and vitamins

Pyruvate oxidation, pyruvate => acetyl-CoA (module M00307, complete in this genome):
(1) Pyruvate + Thiamin diphosphate => 2-(alpha-Hydroxyethyl)thiamine diphosphate. Pyruvate + Thiamin diphosphate <=> 2-(alpha-Hydroxyethyl)thiamine diphosphate + CO2 (R00014, EC 1.2.4.1). Catalysed by pyruvate dehydrogenase E1 component: aceE (P8A24_05415).
(2) 2-(alpha-Hydroxyethyl)thiamine diphosphate + Enzyme N6-(lipoyl)lysine <=> [Dihydrolipoyllysine-residue acetyltransferase] S-acetyldihydrolipoyllysine + Thiamin diphosphate (R03270, EC 1.2.4.1). Catalysed by pyruvate dehydrogenase E1 component: aceE.
(3) [Dihydrolipoyllysine-residue acetyltransferase] S-acetyldihydrolipoyllysine => Acetyl-CoA + Enzyme N6-(dihydrolipoyl)lysine. Acetyl-CoA + Enzyme N6-(dihydrolipoyl)lysine <=> CoA + [Dihydrolipoyllysine-residue acetyltransferase] S-acetyldihydrolipoyllysine (R02569, EC 2.3.1.12). Catalysed by pyruvate dehydrogenase E2 component (dihydrolipoyllysine-residue acetyltransferase): sucB (P8A24_05310).
Alternative to steps 1-3: Pyruvate => Acetyl-CoA. Pyruvate + CoA + NAD+ <=> Acetyl-CoA + CO2 + NADH + H+ (R00209, EC 1.2.1.104). Catalysed by pyruvate dehydrogenase E1 component: aceE; dihydrolipoyl dehydrogenase: lpdA (P8A24_05305); pyruvate dehydrogenase E2 component (dihydrolipoyllysine-residue acetyltransferase): sucB.
(4) Enzyme N6-(dihydrolipoyl)lysine <=> Enzyme N6-(lipoyl)lysine. Enzyme N6-(dihydrolipoyl)lysine + NAD+ <=> Enzyme N6-(lipoyl)lysine + NADH + H+ (R07618, EC 1.8.1.4). Catalysed by dihydrolipoyl dehydrogenase: lpdA.

Lipoic acid biosynthesis, plants and bacteria, octanoyl-ACP => dihydrolipoyl-E2/H (module M00881, complete in this genome):
(1) Octanoyl-[acp] => [Lipoyl-carrier protein E2]-N6-octanoyl-L-lysine. Octanoyl-[acp] + Lipoyl-carrier protein E2 <=> [Lipoyl-carrier protein E2]-N6-octanoyl-L-lysine + Acyl-carrier protein (R12427, EC 2.3.1.181). Catalysed by lipoyl(octanoyl) transferase: lipB (P8A24_01990).
(2) [Lipoyl-carrier protein E2]-N6-octanoyl-L-lysine => Enzyme N6-(dihydrolipoyl)lysine. [Lipoyl-carrier protein E2]-N6-octanoyl-L-lysine + [Fe-S] cluster scaffold protein carrying a [4Fe-4S]2+ cluster + 2 S-Adenosyl-L-methionine + 2 Reduced [2Fe-2S] ferredoxin + 8 H+ <=> Enzyme N6-(dihydrolipoyl)lysine + [Fe-S] cluster scaffold protein + 2 Hydrogen sulfide + 4 Fe2+ + 2 L-Methionine + 2 5'-Deoxyadenosine + 2 Oxidized [2Fe-2S] ferredoxin (R12423, EC 2.8.1.8). Catalysed by lipoyl synthase: P8A24_01985.
(3) From the substrate of step 1: Octanoyl-[acp] => [Glycine cleavage system H]-N6-octanoyl-L-lysine. Octanoyl-[acp] + Glycine cleavage system H <=> [Glycine cleavage system H]-N6-octanoyl-L-lysine + Acyl-carrier protein (R12428, EC 2.3.1.181). Catalysed by lipoyl(octanoyl) transferase: lipB.
(4) [Glycine cleavage system H]-N6-octanoyl-L-lysine => Dihydrolipoylprotein. [Glycine cleavage system H]-N6-octanoyl-L-lysine + [Fe-S] cluster scaffold protein carrying a [4Fe-4S]2+ cluster + 2 S-Adenosyl-L-methionine + 2 Reduced [2Fe-2S] ferredoxin + 8 H+ <=> Dihydrolipoylprotein + [Fe-S] cluster scaffold protein + 2 Hydrogen sulfide + 4 Fe2+ + 2 L-Methionine + 2 5'-Deoxyadenosine + 2 Oxidized [2Fe-2S] ferredoxin (R12424, EC 2.8.1.8). Catalysed by lipoyl synthase: P8A24_01985.

Further reactions:
Dihydrolipoylprotein <=> Lipoylprotein. Dihydrolipoylprotein + NAD+ <=> Lipoylprotein + NADH + H+ (R03815, EC 1.8.1.4). Catalysed by dihydrolipoyl dehydrogenase: lpdA.

Modules complete in this genome:
Pyruvate oxidation, pyruvate => acetyl-CoA (M00307)
Lipoic acid biosynthesis, plants and bacteria, octanoyl-ACP => dihydrolipoyl-E2/H (M00881)
